Organism: Cellulomonas biazotea. Proteins placed by automatic annotation (unreviewed entries).

Sub-pathway: GMP from XMP (L-Gln route)
Step 1 of 1: GMP synthase (glutamine-hydrolyzing) (EC 6.3.5.2). Genes: guaA (CBZ_31030, A0A402DVA1)
  XMP + L-glutamine + ATP + H2O = GMP + L-glutamate + AMP + diphosphate + 2 H(+) [RHEA:11680]

Pathway: GMP biosynthesis (purine metabolism) in Cellulomonas biazotea.
